One carbon pool by folate - Microbulbifer harenosus CGMCC 1.13584
KEGG pathway mhau00670
Organism: Microbulbifer harenosus CGMCC 1.13584
Genes are placed on KEGG's reference pathway by orthology. The organism may not use every step.
Only part of this genome's gene assignments is listed here.
Class: Metabolism > Metabolism of cofactors and vitamins

[Reactions]
L-Methionine => S-Adenosyl-L-methionine. Orthophosphate + Diphosphate + S-Adenosyl-L-methionine <=> ATP + L-Methionine + H2O (R00177, EC 2.5.1.6). Catalysed by S-adenosylmethionine synthetase: metK (ACONUD_13705).
Tetrahydrofolate <=> 5,10-Methylenetetrahydrofolate. [Protein]-S8-aminomethyldihydrolipoyllysine + Tetrahydrofolate <=> Dihydrolipoylprotein + 5,10-Methylenetetrahydrofolate + Ammonia (R04125, EC 2.1.2.10). Catalysed by glycine cleavage system T protein (aminomethyltransferase): gcvT (ACONUD_13020).
5,10-Methenyltetrahydrofolate => Folinic acid. Folinic acid <=> 5,10-Methenyltetrahydrofolate + H2O (R02300, EC 2.1.2.10). Catalysed by glycine cleavage system T protein (aminomethyltransferase): gcvT.
10-Formyltetrahydrofolate => Tetrahydrofolate. 10-Formyltetrahydrofolate + H2O <=> Formate + Tetrahydrofolate (R00944, EC 3.5.1.10). Catalysed by formyltetrahydrofolate deformylase: purU (ACONUD_01290).

[Other genes on the map]
lpdA (ACONUD_09065): dihydrolipoyl dehydrogenase [K00382; EC 1.8.1.4]
